Organism: Homo sapiens

Predicted complexes listed under this subunit:
IRF9, [this subunit] [hu.MAP2]
IRF9, GLIPR2, [this subunit] [hu.MAP3]
STAT2, IRF9, GLIPR2, [this subunit] [hu.MAP3]

Subunit: WARS2